# Cell wall organisation > hemicellulose > xylan > modification and degradation > xylan O-acetyltransferase (XOAT)

Organism: Miscanthus sinensis
Source: MapMan bin assignment (PLAZA 5.0)

Genes assigned to this bin (27):
Misin01G030200, Misin01G030500, Misin01G382600, Misin01G382800, Misin02G010200, Misin02G010300, Misin02G380000, Misin02G380300, Misin04G407500, Misin05G322200, Misin06G311800, Misin14G007000, Misin14G019100, Misin14G019400, Misin15G033200, Misin15G033600, Misin15G033900, Misin16G110300, Misin16G112900, Misin17G105400, Misin17G107100, MisinT023800, MisinT086200, MisinT102200, MisinT251700,
MisinT362400, MisinT464600

Identifier: 21.2.2.2.2
Parent bin: Cell wall organisation > hemicellulose > xylan > modification and degradation
